DTTP biosynthesis in Thalassolituus maritimus

Class: Pyrimidine metabolism. Proteins placed by automatic annotation (unreviewed entries).

Member: thymidylate synthase (EC 2.1.1.45). Genes: thyA (SAMN05421686_10268, A0A1N7JK51)
  dUMP + (6R)-5,10-methylene-5,6,7,8-tetrahydrofolate = 7,8-dihydrofolate + dTMP [RHEA:12104]
